Organism: Palleronia salina. Proteins placed by automatic annotation (unreviewed entries).

Member: enoyl-[acyl-carrier-protein] reductase (NADH) (EC 1.3.1.9). Genes: SAMN04488012_101124 (A0A1M6AHG3), SAMN04488012_11066 (A0A1M6JQT8)
  a 2,3-saturated acyl-[ACP] + NAD(+) = a (2E)-enoyl-[ACP] + NADH + H(+) [RHEA:10240]
Member: beta-ketoacyl-[acyl-carrier-protein] synthase III (EC 2.3.1.180). Genes: fabH (SAMN04488012_10133, A0A1M6A8P8)
  malonyl-[ACP] + acetyl-CoA + H(+) = 3-oxobutanoyl-[ACP] + CO2 + CoA [RHEA:12080]
Member: 3-hydroxyacyl-[acyl-carrier-protein] dehydratase (EC 4.2.1.59). Genes: SAMN04488012_11064 (A0A1M6JQI6)
  a (3R)-hydroxyacyl-[ACP] = a (2E)-enoyl-[ACP] + H2O [RHEA:13097]
Member: 3-oxoacyl-[acyl-carrier-protein] reductase (EC 1.1.1.100). Genes: SAMN04488012_10186 (A0A1M6AD75)
  a (3R)-hydroxyacyl-[ACP] + NADP(+) = a 3-oxoacyl-[ACP] + NADPH + H(+) [RHEA:17397]
Member: beta-ketoacyl-[acyl-carrier-protein] synthase I (EC 2.3.1.41); beta-ketoacyl-[acyl-carrier-protein] synthase II (EC 2.3.1.179). Genes: SAMN04488012_10188 (A0A1M6ADE3)
  a fatty acyl-[ACP] + malonyl-[ACP] + H(+) = a 3-oxoacyl-[ACP] + holo-[ACP] + CO2 [RHEA:22836]
  (9Z)-hexadecenoyl-[ACP] + malonyl-[ACP] + H(+) = 3-oxo-(11Z)-octadecenoyl-[ACP] + holo-[ACP] + CO2 [RHEA:55040]
Other members. Genes: acpP (SAMN04488012_10187, A0A1M6ADI6), SAMN04488012_108128 (A0A1M6IVS4)

Pathway: fatty acid biosynthesis (lipid metabolism) in Palleronia salina.
